One subsystem of Gut microbiome atlas model msp_2054, a genome-scale metabolic model of unclassified Ruminococcaceae (metagenomic species pangenome msp_2054): 36 reactions.
The model file names no subsystems; reactions are grouped by the subsystem or pathway that their identifiers have in BiGG, VMH, KEGG or MetaCyc, so a group may be only a fragment of its pathway.

1. Cytidine-5'-monophosphate phosphohydrolase, EC 3.1.3.5, 3.1.3.5
   H2O + CMP → Phosphate + H+ + Cytidine  (cytosol)

2. ATP:cytidine 5'-phosphotransferase, EC 2.7.1.48
   ATP + Cytidine → ADP + CMP  (cytosol)

3. UTP:cytidine 5'-phosphotransferase, EC 2.7.1.48
   UTP + Cytidine → UDP + CMP  (cytosol)

4. GTP:cytidine 5'-phosphotransferase, EC 2.7.1.48
   GTP + Cytidine → GDP + CMP  (cytosol)

5. ITP:cytidine 5'-phosphotransferase, EC 2.7.1.48
   ITP + Cytidine → CMP + IDP  (cytosol)

6. Cytidine aminohydrolase, EC 3.5.4.5
   H2O + H+ + Cytidine → NH3 + Uridine  (cytosol)

7. ATP:uridine 5'-phosphotransferase, EC 2.7.1.48
   ATP + Uridine → ADP + UMP  (cytosol)

8. ATP:nucleoside-phosphate phosphotransferase, EC 2.7.4.4, 2.7.4.14, 2.7.4.22, 2.7.4.-
   ATP + UMP ⇌ ADP + UDP  (cytosol)

9. Uridine 5'-monophosphate phosphohydrolase, EC 3.1.3.5, 3.1.3.5
   H2O + UMP → Phosphate + H+ + Uridine  (cytosol)

10. UTP:uridine 5'-phosphotransferase, EC 2.7.1.48
   UTP + Uridine → UDP + UMP  (cytosol)

11. GTP:uridine 5'-phosphotransferase, EC 2.7.1.48
   GTP + Uridine → GDP + UMP  (cytosol)

12. ITP:uridine 5'-phosphotransferase, EC 2.7.1.48
   ITP + Uridine → IDP + UMP  (cytosol)

13. dGTP:uridine 5'-phosphotransferase, EC 2.7.1.48
   dGTP + Uridine → UMP + dGDP  (cytosol)

14. dUTP:uridine 5'-phosphotransferase, EC 2.7.1.48
   Uridine + dUTP → UMP + dUDP  (cytosol)

15. dGTP:cytidine 5'-phosphotransferase, EC 2.7.1.48
   dGTP + Cytidine → CMP + dGDP  (cytosol)

16. dUTP:cytidine 5'-phosphotransferase, EC 2.7.1.48
   dUTP + Cytidine → CMP + dUDP  (cytosol)

17. ATP:CMP phosphotransferase, EC 2.7.4.14
   ATP + CMP ⇌ ADP + CDP  (cytosol)

18. UTP:ammonia ligase(ADP-forming), EC 6.3.4.2
   ATP + NH3 + UTP ⇌ ADP + Phosphate + CTP + 2 H+  (cytosol)

19. UTP:ammonia ligase(ADP-forming), EC 6.3.4.2
   H2O + ATP + L-Glutamine + UTP → ADP + Phosphate + L-Glutamate + CTP + 2 H+  (cytosol)

20. Carbon-dioxide:L-glutamine amido-ligase (ADP-forming,, EC 6.3.5.5
   H2O + 2 ATP + L-Glutamine + H2CO3 → 2 ADP + Phosphate + L-Glutamate + H+ + Carbamoylphosphate  (cytosol)

21. Carbamoyl-phosphate:L-aspartate carbamoyltransferase, EC 2.1.3.2
   L-Aspartate + Carbamoylphosphate → Phosphate + 2 H+ + N-Carbamoyl-L-aspartate  (cytosol)

22. (S)-Dihydroorotate amidohydrolase, EC 3.5.2.3
   H2O + S-Dihydroorotate ⇌ H+ + N-Carbamoyl-L-aspartate  (cytosol)

23. ATP:dTMP phosphotransferase, EC 2.7.4.12, 2.7.4.9
   ATP + dTMP ⇌ ADP + dTDP  (cytosol)

24. Deoxycytidine aminohydrolase, EC 3.5.4.14, 3.5.4.5
   H2O + H+ + Deoxycytidine → NH3 + Deoxyuridine  (cytosol)

25. ATP:deoxyuridine 5'-phosphotransferase, EC 2.7.1.21
   ATP + Deoxyuridine → ADP + dUMP  (cytosol)

26. 5'-nucleotidase (dUMP), EC 3.1.3.5, 3.1.3.5
   H2O + dUMP → Phosphate + H+ + Deoxyuridine  (cytosol)

27. deoxyuridine:orthophosphate 2-deoxy-D-ribosyltransferase, EC 2.4.2.1, 2.4.2.4, 2.4.2.23, 2.4.2.2
   Phosphate + H+ + Deoxyuridine ⇌ Uracil + deoxyribose-1-phosphate  (cytosol)

28. UMP:pyrophosphate phosphoribosyltransferase, EC 2.4.2.9
   Uracil + PRPP → PPi + UMP  (cytosol)

29. 2',3'-Cyclic UMP 3'-nucleotidohydrolase, EC 3.1.4.16
   H2O + 2',3'-Cyclic UMP → 3'-UMP  (cytosol)

30. Uridine 3'-monophosphate phosphohydrolase, EC 3.1.3.6
   H2O + 3'-UMP → Phosphate + H+ + Uridine  (cytosol)

31. 2',3'-Cyclic CMP 3'-nucleotidohydrolase, EC 3.1.4.16
   H2O + 2',3'-Cyclic CMP → 3'-CMP  (cytosol)

32. Cytidine 3'-phosphate phosphohydrolase, EC 3.1.3.6
   H2O + 3'-CMP → Phosphate + H+ + Cytidine  (cytosol)

33. Ribonucleotide reductase: UTP, EC 1.17.4.2
   UTP + trdrd → H2O + dUTP + trdox  (cytosol)

34. dUTP nucleotidohydrolase, EC 3.6.1.19, 3.6.1.23
   H2O + dUTP → PPi + dUMP  (cytosol)

35. TRDR, EC 1.6.4.5, 1.8.1.9
   NADP + trdrd → NADPH + H+ + trdox  (cytosol)

36. (S)-dihydroorotate:quinone oxidoreductase, EC 1.3.5.2
   S-Dihydroorotate + Chinone → Orotate + Quinol  (cytosol)

Subsystem: Pyrimidine metabolism